Protein homeostasis > ubiquitin-proteasome system > 26S proteasome > 19S regulatory particle > non-ATPase components
Lonicera japonica, MapMan bin assignment (PLAZA 5.0)

Identifier: 19.2.5.2.2
Parent bin: Protein homeostasis > ubiquitin-proteasome system > 26S proteasome > 19S regulatory particle
Child terms with annotated genes: Protein homeostasis > ubiquitin-proteasome system > 26S proteasome > 19S regulatory particle > non-ATPase components > regulatory component RPN1 (4); Protein homeostasis > ubiquitin-proteasome system > 26S proteasome > 19S regulatory particle > non-ATPase components > regulatory component RPN11 (2); Protein homeostasis > ubiquitin-proteasome system > 26S proteasome > 19S regulatory particle > non-ATPase components > regulatory component RPN12 (1); Protein homeostasis > ubiquitin-proteasome system > 26S proteasome > 19S regulatory particle > non-ATPase components > regulatory component RPN13 (1); Protein homeostasis > ubiquitin-proteasome system > 26S proteasome > 19S regulatory particle > non-ATPase components > regulatory component RPN2 (1); Protein homeostasis > ubiquitin-proteasome system > 26S proteasome > 19S regulatory particle > non-ATPase components > regulatory component RPN3 (1); Protein homeostasis > ubiquitin-proteasome system > 26S proteasome > 19S regulatory particle > non-ATPase components > regulatory component RPN5 (2); Protein homeostasis > ubiquitin-proteasome system > 26S proteasome > 19S regulatory particle > non-ATPase components > regulatory component RPN6 (1); Protein homeostasis > ubiquitin-proteasome system > 26S proteasome > 19S regulatory particle > non-ATPase components > regulatory component RPN7 (2); Protein homeostasis > ubiquitin-proteasome system > 26S proteasome > 19S regulatory particle > non-ATPase components > regulatory component RPN8 (2); Protein homeostasis > ubiquitin-proteasome system > 26S proteasome > 19S regulatory particle > non-ATPase components > regulatory component RPN9 (2); Protein homeostasis > ubiquitin-proteasome system > 26S proteasome > 19S regulatory particle > non-ATPase components > regulatory component RPN10 (3)

Protein homeostasis > ubiquitin-proteasome system > 26S proteasome > 19S regulatory particle > non-ATPase components > regulatory component RPN1 (4):
Lj2A804T50, Lj8C108T4, Lj2C804G14, Lj1A691T57

Protein homeostasis > ubiquitin-proteasome system > 26S proteasome > 19S regulatory particle > non-ATPase components > regulatory component RPN11 (2):
Lj4A53T50, Lj4A775T69

Protein homeostasis > ubiquitin-proteasome system > 26S proteasome > 19S regulatory particle > non-ATPase components > regulatory component RPN12 (1):
- Lj8A204G66

Protein homeostasis > ubiquitin-proteasome system > 26S proteasome > 19S regulatory particle > non-ATPase components > regulatory component RPN13 (1):
- Lj5C772G2

Protein homeostasis > ubiquitin-proteasome system > 26S proteasome > 19S regulatory particle > non-ATPase components > regulatory component RPN2 (1):
- Lj3A421G12

Protein homeostasis > ubiquitin-proteasome system > 26S proteasome > 19S regulatory particle > non-ATPase components > regulatory component RPN3 (1):
Lj5C177G7

Protein homeostasis > ubiquitin-proteasome system > 26S proteasome > 19S regulatory particle > non-ATPase components > regulatory component RPN5 (2):
- Lj2A569G64
- Lj4A859T54

Protein homeostasis > ubiquitin-proteasome system > 26S proteasome > 19S regulatory particle > non-ATPase components > regulatory component RPN6 (1):
- Lj7P753T20

Protein homeostasis > ubiquitin-proteasome system > 26S proteasome > 19S regulatory particle > non-ATPase components > regulatory component RPN7 (2):
- Lj5A100G57
- Lj9A475T64

Protein homeostasis > ubiquitin-proteasome system > 26S proteasome > 19S regulatory particle > non-ATPase components > regulatory component RPN8 (2):
- Lj2C82T4
- Lj3C955T3

Protein homeostasis > ubiquitin-proteasome system > 26S proteasome > 19S regulatory particle > non-ATPase components > regulatory component RPN9 (2):
Lj7A123G21 Lj8C318G18

Protein homeostasis > ubiquitin-proteasome system > 26S proteasome > 19S regulatory particle > non-ATPase components > regulatory component RPN10 (3):
Lj2A479T46, Lj2C474G13, Lj4C221T7
